Glycerophospholipid metabolism in Jiangella aurantiaca

Class: Membrane lipid metabolism. Proteins placed by automatic annotation (unreviewed entries).

Member: glycerol-3-phosphate dehydrogenase [NAD(P)(+)] (EC 1.1.1.94); glycerol-3-phosphate dehydrogenase (NAD(+)) (EC 1.1.1.8). Genes: gpsA (E1262_23780, A0A4R5A4H2)
  sn-glycerol 3-phosphate + NAD(+) = dihydroxyacetone phosphate + NADH + H(+) [RHEA:11092]
  sn-glycerol 3-phosphate + NADP(+) = dihydroxyacetone phosphate + NADPH + H(+) [RHEA:11096]
